UTP and CTP de novo biosynthesis

Organism: Zea mays P39
Source: MaizeGDB_E2P2_P39 E2P2 pathway table (computationally predicted pathway/genome database)

Reaction steps:
1. ATP + UMP => ADP + UDP (EC 2.7.4.22, 2.7.4.14; RXN-12002)
   enzyme: UMP kinase, encoded by Zm00040ab090060, Zm00040ab150070, Zm00040ab386080
2. ATP + UDP => ADP + UTP (EC 2.7.4.6; UDPKIN-RXN)
   enzyme: nucleoside-diphosphate kinase, encoded by Zm00040ab025190, Zm00040ab194850, Zm00040ab316930, Zm00040ab342650, Zm00040ab367750, Zm00040ab436280, Zm00040ab436420, Zm00040ab436990
3. ATP + UTP + L-glutamine + H2O => 2 H+ + ADP + phosphate + CTP + L-glutamate (EC 6.3.4.2; CTPSYN-RXN)
   enzyme: CTP synthase (glutamine hydrolyzing), encoded by Zm00040ab122930, Zm00040ab146920, Zm00040ab168490, Zm00040ab172650, Zm00040ab306580, Zm00040ab315520, Zm00040ab366430, Zm00040ab381850, Zm00040ab382950

Genes (20): Zm00040ab090060, Zm00040ab150070, Zm00040ab386080, Zm00040ab025190, Zm00040ab194850, Zm00040ab316930, Zm00040ab342650, Zm00040ab367750, Zm00040ab436280, Zm00040ab436420, Zm00040ab436990, Zm00040ab122930, Zm00040ab146920, Zm00040ab168490, Zm00040ab172650, Zm00040ab306580, Zm00040ab315520, Zm00040ab366430, Zm00040ab381850, Zm00040ab382950

Identifier: PWY-7176
Pathway class: Pyrimidine Ribonucleotide De Novo Biosynthesis
Linked pathways: UMP -> pyrimidine nucleobases salvage I -> UMP biosynthesis I; CTP -> pyrimidine deoxyribonucleotides de novo biosynthesis I
Evidence in the reference record: experimental

Summary (from the reference record of this pathway):
General Background Pyrimidine and purine nucleotides are found in all living organisms. They are essential components of nucleic acids, and play a crucial role in growth, development and reproduction, as well as in a large number of essential metabolic progressions such as interconversions from sugars to polysaccharides, glycoproteins and phospholipids [PMID 9576794, 12369616, 16024685, 16669783]. The de novo pyrimidine nucleotide biosynthetic pathway (see UMP biosynthesis I) converts hydrogencarbonate, L-glutamine, L-aspartate and 5-phospho-α-D-ribose 1-diphosphate (PRPP) to UMP (UMP). This pathway appears to be one of the most ancient biochemical pathways as it is evolutionary conserved in all species. UMP is subsequently converted to other pyrimidines, as described in this pathway. About This Pathway The de novo biosynthesis of pyrimidine nucleotides starts with UMP, and proceeds via UDP to UTP. CTP is only formed de novo by deamination of UTP. The first enzyme of the pathway, UMP kinase, catalyzes the phosphorylation of UMP to form UDP. The eukaryotic enzyme also catalyzes the phosphorylation of CMP to CDP, and was thus named UMP/CMP kinase [PMID 15604701]. The next enzyme in the pathway, nucleoside diphosphate kinase (NDK), catalyzes a reaction in which the terminal phosphate of a nucleoside-triphosphate is transferred to a nucleoside-diphosphate - in this case, the transfer of a phosphate from the purine ATP to the pyrimidine UDP, forming UTP. The enzyme has a broad substrate specificity, and is involved in the biosynthesis of several nucleoside-triphosphates, including formation of CTP from CDP. In the plant Arabidopsis thaliana the enzyme is encoded by a small gene family and has been demonstrated to mediate polar auxin transport [PMID 15927941] and interact with other proteins conferring stress tolerance [PMID 12506203]. Interconversion between thymidine and cytidine nucleotides is made possible by the glutamine (or ammonia)-dependent enzyme CTP synthase.
